S-adenosyl-L-methionine biosynthesis in Acinetobacter nectaris CIP 110549

Class: Amino-acid biosynthesis. Proteins placed by automatic annotation (unreviewed entries).

Sub-pathway: S-adenosyl-L-methionine from L-methionine
Step 1 of 1: methionine adenosyltransferase (EC 2.5.1.6). Genes: metK (P256_00527, V2TBR5)
  L-methionine + ATP + H2O = S-adenosyl-L-methionine + phosphate + diphosphate [RHEA:21080]
